Ubiquinone and other terpenoid-quinone biosynthesis - Campylobacter vulpis
KEGG pathway cvu00130
Organism: Campylobacter vulpis (Prokaryotes > Bacteria > Campylobacterota > Campylobacter)
Genes are placed on KEGG's reference pathway by orthology. The organism may not use every step.
Only part of this genome's gene assignments is listed here.
Class: Metabolism > Metabolism of cofactors and vitamins

Menaquinone biosynthesis, modified futalosine pathway (module M00931, partly present):
(1) Chorismate => 3-[(1-Carboxyvinyl)oxy]benzoate. Chorismate <=> 3-[(1-Carboxyvinyl)oxy]benzoate + H2O (R10666, EC 4.2.1.151). Catalysed by chorismate dehydratase: mqnA2 (CVULP_1381).
(2) 3-[(1-Carboxyvinyl)oxy]benzoate => 6-Amino-6-deoxyfutalosine. Reaction R10667.
(3) 6-Amino-6-deoxyfutalosine => Dehypoxanthine futalosine. 6-Amino-6-deoxyfutalosine + H2O <=> Dehypoxanthine futalosine + Adenine (R10668, EC 3.2.2.30). Catalysed by adenosylhomocysteine/aminodeoxyfutalosine nucleosidase: pfs (CVULP_1601).
(4) Dehypoxanthine futalosine => Cyclic dehypoxanthine futalosine. Dehypoxanthine futalosine + S-Adenosyl-L-methionine <=> Cyclic dehypoxanthine futalosine + 5'-Deoxyadenosine + L-Methionine (R08588, EC 1.21.98.1). Catalysed by cyclic dehypoxanthinyl futalosine synthase: mqnC (CVULP_0513).
(5) Cyclic dehypoxanthine futalosine => 1,4-Dihydroxy-6-naphthoate. Cyclic dehypoxanthine futalosine <=> 1,4-Dihydroxy-6-naphthoate + Glycerone (R08589, EC 4.1.99.29). Catalysed by 5,8-dihydroxy-2-naphthoate synthase: mqnD (CVULP_1590).

Further reactions:
* 4-Hydroxybenzoate + all-trans-Polyprenyl diphosphate => 4-Hydroxy-3-polyprenylbenzoate. all-trans-Polyprenyl diphosphate + 4-Hydroxybenzoate <=> 4-Hydroxy-3-polyprenylbenzoate + Diphosphate (R05000, EC 2.5.1.39). Catalysed by 4-hydroxybenzoate polyprenyltransferase: ubiA (CVULP_1288).
* 2-Methoxy-6-all-trans-polyprenyl-1,4-benzoquinol => 5-Methoxy-2-methyl-3-(all-trans-polyprenyl)benzene-1,4-diol. S-Adenosyl-L-methionine + 2-Methoxy-6-all-trans-polyprenyl-1,4-benzoquinol <=> S-Adenosyl-L-homocysteine + 5-Methoxy-2-methyl-3-(all-trans-polyprenyl)benzene-1,4-diol (R09737, EC 2.1.1.201). Catalysed by demethylmenaquinone methyltransferase / 2-methoxy-6-polyprenyl-1,4-benzoquinol methylase: ubiE (CVULP_0539).
* Demethylmenaquinol => Menaquinol. Demethylmenaquinol + S-Adenosyl-L-methionine <=> Menaquinol + S-Adenosyl-L-homocysteine (R09736, EC 2.1.1.163). Catalysed by demethylmenaquinone methyltransferase / 2-methoxy-6-polyprenyl-1,4-benzoquinol methylase: ubiE.
* 4-Hydroxy-3-polyprenylbenzoate => 2-Polyprenylphenol. 2-Polyprenylphenol + CO2 <=> 4-Hydroxy-3-polyprenylbenzoate (R04985, EC 4.1.1.98). Catalysed by 4-hydroxy-3-polyprenylbenzoate decarboxylase: menA (CVULP_1219); flavin prenyltransferase: ubiX (CVULP_0387).
* 2-Polyprenyl-6-methoxy-1,4-benzoquinone + S-Adenosyl-L-methionine <=> 2-Polyprenyl-3-methyl-6-methoxy-1,4-benzoquinone + S-Adenosyl-L-homocysteine (R08774). Catalysed by demethylmenaquinone methyltransferase / 2-methoxy-6-polyprenyl-1,4-benzoquinol methylase: ubiE.
